L-lysine biosynthesis via DAP pathway in Cutaneotrichosporon oleaginosum

Class: Amino-acid biosynthesis. Proteins placed by automatic annotation (unreviewed entries).

Sub-pathway: DL-2,6-diaminopimelate from LL-2,6-diaminopimelate
Step 1 of 1: diaminopimelate epimerase (EC 5.1.1.7). Genes: CC85DRAFT_329375 (A0A0J1B0A6)
  (2S,6S)-2,6-diaminopimelate = meso-2,6-diaminopimelate [RHEA:15393]
